Fatty acid beta-oxidation in Aspergillus fijiensis CBS 313.89

Class: Lipid metabolism. Proteins placed by automatic annotation (unreviewed entries).

Member: enoyl-CoA hydratase 2 (EC 4.2.1.119); (3R)-hydroxyacyl-CoA dehydrogenase (EC 1.1.1.n12). Genes: BO72DRAFT_501859 (A0A8G1VTX0)
  a (3R)-3-hydroxyacyl-CoA = a (2E)-enoyl-CoA + H2O [RHEA:26526]
  a (3R)-3-hydroxyacyl-CoA + NAD(+) = a 3-oxoacyl-CoA + NADH + H(+) [RHEA:32711]
Other members. Genes: BO72DRAFT_445589 (A0A8G1S0L6)
